Organism: Lupinus albus
Source: MapMan bin assignment (PLAZA 5.0)

Component (3):
Lalb_Chr01g0004811, Lalb_Chr03g0028001, Lalb_Chr19g0136621

Component UBN (3):
Lalb_Chr10g0101491 Lalb_Chr11g0066171 Lalb_Chr23g0271171

Component CABIN1 (1):
Lalb_Chr08g0242871

MapMan bin: Chromatin organisation > histone chaperone activities > HIRA histone chaperone complex
Identifier: 12.2.3
Parent bin: Chromatin organisation > histone chaperone activities
Child terms with annotated genes: Chromatin organisation > histone chaperone activities > HIRA histone chaperone complex > component HIRA (3); Chromatin organisation > histone chaperone activities > HIRA histone chaperone complex > component UBN (3); Chromatin organisation > histone chaperone activities > HIRA histone chaperone complex > component CABIN1 (1)
